Organism: Hafnia alvei FB1. Proteins placed by automatic annotation (unreviewed entries).

Sub-pathway: XMP from IMP
Step 1 of 1: IMP dehydrogenase (EC 1.1.1.205). Genes: guaB (AT03_05450, A0A097QZJ8)
  IMP + NAD(+) + H2O = XMP + NADH + H(+) [RHEA:11708]

Pathway: XMP biosynthesis via de novo pathway (purine metabolism) in Hafnia alvei FB1.
